Glutathione biosynthesis in Rhizobium grahamii

Class: Sulfur metabolism. Proteins placed by automatic annotation (unreviewed entries).

Sub-pathway: glutathione from L-cysteine and L-glutamate
Step 2 of 2: glutathione synthase (EC 6.3.2.3). Genes: gshB (FZ934_18105, A0A5Q0C859)
  gamma-L-glutamyl-L-cysteine + glycine + ATP = glutathione + ADP + phosphate + H(+) [RHEA:13557]
